Organism: Baia soyae. Proteins placed by automatic annotation (unreviewed entries).

Member: tRNA (guanine(46)-N(7))-methyltransferase (EC 2.1.1.33). Genes: trmB (EDD57_1369, A0A4R2RY19)
  guanosine(46) in tRNA + S-adenosyl-L-methionine = N(7)-methylguanosine(46) in tRNA + S-adenosyl-L-homocysteine [RHEA:42708]

Pathway: N(7)-methylguanine-tRNA biosynthesis (trna modification) in Baia soyae.
